L-methionine biosynthesis via de novo pathway in Sousa chinensis

Class: Amino-acid biosynthesis. Proteins placed by automatic annotation (unreviewed entries).

Sub-pathway: L-methionine from L-homocysteine (BhmT route)
Step 1 of 1: betaine--homocysteine S-methyltransferase (EC 2.1.1.5). Genes: DBR06_SOUSAS27610011 (A0A484GP66), DBR06_SOUSAS27610009 (A0A484GPA2)
  L-homocysteine + glycine betaine = N,N-dimethylglycine + L-methionine [RHEA:22336]

Sub-pathway: L-methionine from L-homocysteine (MetH route)
Step 1 of 1: methionine synthase (EC 2.1.1.13). Genes: DBR06_SOUSAS26810023 (A0A484H2S6)
  (6S)-5-methyl-5,6,7,8-tetrahydrofolate + L-homocysteine = (6S)-5,6,7,8-tetrahydrofolate + L-methionine [RHEA:11172]
